A KEGG organism pathway
Organism: Mycolicibacter heraklionensis (Prokaryotes > Bacteria > Actinomycetota > Mycolicibacter)
Derived from the reference map by orthology, which does not show that the pathway is active here.

## Reactions
- (6Z,9Z,12Z,15Z,18Z,21Z)-Tetracosahexaenoyl-CoA => (2E,6Z,9Z,12Z,15Z,18Z,21Z)-Tetracosaheptaenoyl-CoA. (6Z,9Z,12Z,15Z,18Z,21Z)-Tetracosahexaenoyl-CoA + Oxygen <=> (2E,6Z,9Z,12Z,15Z,18Z,21Z)-Tetracosaheptaenoyl-CoA + Hydrogen peroxide (R07934, EC 1.3.3.6). Catalysed by acyl-CoA oxidase: K3U94_08680.
- (6Z,9Z,12Z,15Z,18Z)-Tetracosapentaenoyl-CoA => (2E,6Z,9Z,12Z,15Z,18Z)-Tetracosahexaenoyl-CoA. (6Z,9Z,12Z,15Z,18Z)-Tetracosapentaenoyl-CoA + Oxygen <=> (2E,6Z,9Z,12Z,15Z,18Z)-Tetracosahexaenoyl-CoA + Hydrogen peroxide (R07950, EC 1.3.3.6). Catalysed by acyl-CoA oxidase: K3U94_08680.
- Palmitoyl-CoA => Hexadecanoic acid. Palmitoyl-CoA + H2O <=> CoA + Hexadecanoic acid (R01274, EC 3.1.2.20). Catalysed by acyl-CoA thioesterase II: K3U94_22210, K3U94_23075, K3U94_12025, tesB (K3U94_13540).
- Octadecanoyl-[acyl-carrier protein] => Oleoyl-[acyl-carrier protein]. Octadecanoyl-[acyl-carrier protein] + 2 Reduced ferredoxin + Oxygen + 2 H+ <=> Oleoyl-[acyl-carrier protein] + 2 Oxidized ferredoxin + 2 H2O (R03370, EC 1.14.19.2). Catalysed by acyl-[acyl-carrier protein] desaturase: K3U94_04720, K3U94_19945; acyl-[acyl-carrier protein] desaturase: K3U94_05835.
- Links Stearoyl-CoA and Oleoyl-CoA. Stearoyl-CoA + NADPH + H+ + Oxygen <=> Oleoyl-CoA + NADP+ + 2 H2O (R12048, EC 1.14.19.-). Catalysed by NADPH-dependent stearoyl-CoA 9-desaturase: K3U94_00390, K3U94_16855; stearoyl-CoA 9-desaturase NADPH oxidoreductase: K3U94_00385, K3U94_16860.

The pathway described above: Biosynthesis of unsaturated fatty acids - Mycolicibacter heraklionensis
KEGG pathway mher01040
Class: Metabolism > Lipid metabolism
